Chorismate biosynthesis in Kribbella pittospori

Class: Metabolic intermediate biosynthesis. Proteins placed by automatic annotation (unreviewed entries).

Sub-pathway: chorismate from D-erythrose 4-phosphate and phosphoenolpyruvate
Step 1 of 7: 3-deoxy-7-phosphoheptulonate synthase (EC 2.5.1.54). Genes: E0H73_03870 (A0A4R0KY73), E0H73_02515 (A0A4R0L126)
  D-erythrose 4-phosphate + phosphoenolpyruvate + H2O = 7-phospho-2-dehydro-3-deoxy-D-arabino-heptonate + phosphate [RHEA:14717]
Step 2 of 7: 3-dehydroquinate synthase (EC 4.2.3.4). Genes: aroB (E0H73_11020, A0A4R0KRC5)
  7-phospho-2-dehydro-3-deoxy-D-arabino-heptonate = 3-dehydroquinate + phosphate [RHEA:21968]
Step 3 of 7: 3-dehydroquinate dehydratase (EC 4.2.1.10). Genes: aroQ (E0H73_11040, A0A4R0KQ80)
  3-dehydroquinate = 3-dehydroshikimate + H2O [RHEA:21096]
Step 5 of 7: shikimate kinase (EC 2.7.1.71). Genes: aroK (E0H73_11015, A0A4R0KX92)
  shikimate + ATP = 3-phosphoshikimate + ADP + H(+) [RHEA:13121]
Step 6 of 7: 3-phosphoshikimate 1-carboxyvinyltransferase (EC 2.5.1.19). Genes: aroA (E0H73_20040, A0A4V2MAQ9)
  3-phosphoshikimate + phosphoenolpyruvate = 5-O-(1-carboxyvinyl)-3-phosphoshikimate + phosphate [RHEA:21256]
Step 7 of 7: chorismate synthase (EC 4.2.3.5). Genes: aroC (E0H73_11010, A0A4R0KSL7)
  5-O-(1-carboxyvinyl)-3-phosphoshikimate = chorismate + phosphate [RHEA:21020]
